Pathway: Glycolysis / Gluconeogenesis - Chromobacterium haemolyticum
KEGG pathway chae00010
Organism: Chromobacterium haemolyticum (Prokaryotes > Bacteria > Betaproteobacteria > Chromobacterium)
Projected from a reference pathway through KEGG orthologs, so not all of it need apply to this organism.
Class: Metabolism > Carbohydrate metabolism

[Glycolysis (Embden-Meyerhof pathway), glucose => pyruvate (module M00001, complete in this genome)]
Step 1: alpha-D-Glucose => alpha-D-Glucose 6-phosphate. ATP + alpha-D-Glucose <=> ADP + alpha-D-Glucose 6-phosphate (R01786, EC 2.7.1.2). Catalysed by glucokinase: glk (CH06BL_48260).
Step 2: alpha-D-Glucose 6-phosphate <=> D-Fructose 6-phosphate (R13199, EC 5.3.1.9). Catalysed by glucose-6-phosphate isomerase: pgi (CH06BL_24860), pgi1 (CH06BL_48280).
Step 3: D-Fructose 6-phosphate => D-Fructose 1,6-bisphosphate. ATP + D-Fructose 6-phosphate <=> ADP + D-Fructose 1,6-bisphosphate (R00756, EC 2.7.1.11). Catalysed by ATP-dependent phosphofructokinase / diphosphate-dependent phosphofructokinase: pfp (CH06BL_30060).
Step 4: D-Fructose 1,6-bisphosphate <=> Glycerone phosphate + D-Glyceraldehyde 3-phosphate (R01068, EC 4.1.2.13). Catalysed by fructose-bisphosphate aldolase, class II: fba (CH06BL_46320).
Step 5: Glycerone phosphate <=> D-Glyceraldehyde 3-phosphate. D-Glyceraldehyde 3-phosphate <=> Glycerone phosphate (R01015, EC 5.3.1.1). Catalysed by triosephosphate isomerase (TIM): tpiA (CH06BL_36590).
Step 6: D-Glyceraldehyde 3-phosphate <=> 3-Phospho-D-glyceroyl phosphate. D-Glyceraldehyde 3-phosphate + Orthophosphate + NAD+ <=> 3-Phospho-D-glyceroyl phosphate + NADH + H+ (R01061, EC 1.2.1.12). Catalysed by glyceraldehyde 3-phosphate dehydrogenase (phosphorylating): hexC (CH06BL_43980), gapA (CH06BL_46360).
Step 7: 3-Phospho-D-glyceroyl phosphate <=> 3-Phospho-D-glycerate. ATP + 3-Phospho-D-glycerate <=> ADP + 3-Phospho-D-glyceroyl phosphate (R01512, EC 2.7.2.3). Catalysed by phosphoglycerate kinase: pgk (CH06BL_46340).
Step 8: 3-Phospho-D-glycerate <=> 2-Phospho-D-glycerate. 2-Phospho-D-glycerate <=> 3-Phospho-D-glycerate (R01518, EC 5.4.2.11, 5.4.2.12). Catalysed by 2,3-bisphosphoglycerate-independent phosphoglycerate mutase: gpmI (CH06BL_34270); 2,3-bisphosphoglycerate-dependent phosphoglycerate mutase: CH06BL_29660.
Step 9: 2-Phospho-D-glycerate <=> Phosphoenolpyruvate. 2-Phospho-D-glycerate <=> Phosphoenolpyruvate + H2O (R00658, EC 4.2.1.11). Catalysed by enolase 1/2/3: eno (CH06BL_10490).
Step 10: Phosphoenolpyruvate => Pyruvate. ATP + Pyruvate <=> ADP + Phosphoenolpyruvate (R00200, EC 2.7.1.40). Catalysed by pyruvate kinase: pyk (CH06BL_46860).

[Pyruvate oxidation, pyruvate => acetyl-CoA (module M00307, complete in this genome)]
Step 1: Pyruvate + Thiamin diphosphate => 2-(alpha-Hydroxyethyl)thiamine diphosphate. Pyruvate + Thiamin diphosphate <=> 2-(alpha-Hydroxyethyl)thiamine diphosphate + CO2 (R00014, EC 1.2.4.1). Catalysed by pyruvate dehydrogenase E1 component: pdhA (CH06BL_44380).
Step 2: 2-(alpha-Hydroxyethyl)thiamine diphosphate + Enzyme N6-(lipoyl)lysine <=> [Dihydrolipoyllysine-residue acetyltransferase] S-acetyldihydrolipoyllysine + Thiamin diphosphate (R03270, EC 1.2.4.1). Catalysed by pyruvate dehydrogenase E1 component: pdhA.
Step 3: [Dihydrolipoyllysine-residue acetyltransferase] S-acetyldihydrolipoyllysine <=> Acetyl-CoA + Enzyme N6-(dihydrolipoyl)lysine. Acetyl-CoA + Enzyme N6-(dihydrolipoyl)lysine <=> CoA + [Dihydrolipoyllysine-residue acetyltransferase] S-acetyldihydrolipoyllysine (R02569, EC 2.3.1.12). Catalysed by pyruvate dehydrogenase E2 component (dihydrolipoyllysine-residue acetyltransferase): aceF (CH06BL_44370).
Alternative to steps 1-3: Pyruvate => Acetyl-CoA. Pyruvate + CoA + NAD+ <=> Acetyl-CoA + CO2 + NADH + H+ (R00209, EC 1.2.1.104). Catalysed by pyruvate dehydrogenase E1 component: pdhA; dihydrolipoyl dehydrogenase: CH06BL_07380, CH06BL_17060, CH06BL_44360; pyruvate dehydrogenase E2 component (dihydrolipoyllysine-residue acetyltransferase): aceF.
Step 4: Enzyme N6-(dihydrolipoyl)lysine <=> Enzyme N6-(lipoyl)lysine. Enzyme N6-(dihydrolipoyl)lysine + NAD+ <=> Enzyme N6-(lipoyl)lysine + NADH + H+ (R07618, EC 1.8.1.4). Catalysed by dihydrolipoyl dehydrogenase: CH06BL_07380, CH06BL_17060, CH06BL_44360.

[Further reactions]
D-Fructose 1,6-bisphosphate => D-Fructose 6-phosphate. D-Fructose 1,6-bisphosphate + H2O <=> D-Fructose 6-phosphate + Orthophosphate (R00762, EC 3.1.3.11). Catalysed by fructose-1,6-bisphosphatase I: fbp (CH06BL_23290).
beta-D-Glucose => beta-D-Glucose 6-phosphate. ATP + beta-D-Glucose <=> ADP + beta-D-Glucose 6-phosphate (R01600, EC 2.7.1.2). Catalysed by glucokinase: glk.
alpha-D-Glucose 6-phosphate <=> beta-D-Glucose 6-phosphate (R02739, EC 5.1.3.15, 5.3.1.9). Catalysed by glucose-6-phosphate 1-epimerase: CH06BL_46480; glucose-6-phosphate isomerase: pgi, pgi1.
alpha-D-Glucose 6-phosphate <=> beta-D-Fructose 6-phosphate (R02740, EC 5.3.1.9). Catalysed by glucose-6-phosphate isomerase: pgi, pgi1.
D-Fructose 6-phosphate <=> D-Fructose 1,6-bisphosphate. Diphosphate + D-Fructose 6-phosphate <=> Orthophosphate + D-Fructose 1,6-bisphosphate (R00764, EC 2.7.1.90). Catalysed by ATP-dependent phosphofructokinase / diphosphate-dependent phosphofructokinase: pfp.
Pyruvate <=> Phosphoenolpyruvate. ATP + Pyruvate + H2O <=> AMP + Phosphoenolpyruvate + Orthophosphate (R00199, EC 2.7.9.2). Catalysed by pyruvate, water dikinase: ppsA (CH06BL_06600).
Acetate => Acetyl-CoA. ATP + Acetate + CoA <=> AMP + Diphosphate + Acetyl-CoA (R00235, EC 6.2.1.1). Catalysed by acetyl-CoA synthetase: acsA (CH06BL_14680).
Acetaldehyde <=> Acetate. Acetaldehyde + NADP+ + H2O <=> Acetate + NADPH + H+ (R00711, EC 1.2.1.-). Catalysed by aldehyde dehydrogenase: CH06BL_20950.
Ethanol <=> Acetaldehyde. Ethanol + NAD+ <=> Acetaldehyde + NADH + H+ (R00754, EC 1.1.1.1). Catalysed by S-(hydroxymethyl)glutathione dehydrogenase / alcohol dehydrogenase: CH06BL_41810; acetaldehyde dehydrogenase / alcohol dehydrogenase: CH06BL_07810; alcohol dehydrogenase: CH06BL_18170.
D-Glucose 1-phosphate => alpha-D-Glucose. D-Glucose 1-phosphate + H2O <=> alpha-D-Glucose + Orthophosphate (R00947, EC 3.1.3.10). Catalysed by glucose-1-phosphatase: CH06BL_14520.
D-Glucose 1-phosphate <=> alpha-D-Glucose 6-phosphate (R00959, EC 5.4.2.2). Catalysed by phosphomannomutase / phosphoglucomutase: CH06BL_23780.
D-Glucose => alpha-D-Glucose 6-phosphate. Protein N(pi)-phospho-L-histidine + D-Glucose <=> Protein histidine + alpha-D-Glucose 6-phosphate (R02738, EC 2.7.1.199). Catalysed by glucose PTS system EIICB or EIICBA component: CH06BL_36240.
Salicin 6-phosphate => beta-D-Glucose 6-phosphate. Salicin 6-phosphate + H2O <=> Salicyl alcohol + beta-D-Glucose 6-phosphate (R05134, EC 3.2.1.86). Catalysed by 6-phospho-beta-glucosidase: CH06BL_25310.
Arbutin 6-phosphate => beta-D-Glucose 6-phosphate. Arbutin 6-phosphate + H2O <=> Hydroquinone + beta-D-Glucose 6-phosphate (R05133, EC 3.2.1.86). Catalysed by 6-phospho-beta-glucosidase: CH06BL_25310.

[Modules complete in this genome]
Glycolysis, core module involving three-carbon compounds (M00002)
Glycolysis (Embden-Meyerhof pathway), glucose => pyruvate (M00001)
Pyruvate oxidation, pyruvate => acetyl-CoA (M00307)
